ABA biosynthesis and mediated signaling

Organism: Medicago truncatula
Source: Plant Reactome R-MTR-3899368

Inferred computationally, by protein orthology, from the curated rice pathway; names of forms and residue numbers follow that pathway's proteins.

Parent pathway: Hormone signaling, transport, and metabolism
Sub-pathways:
- Abscisic acid biosynthesis
- Abscisic acid (ABA) mediated signaling

Genes (sub-pathways included) (17): LOC11411017, LOC11413484, LOC11414690, LOC11417962, LOC11418713, LOC11425747, LOC11431922, LOC11435594, LOC120577706, LOC25482657, LOC25486432, LOC25487063, LOC25489354, LOC25493036, LOC25494205, LOC25502404, gene7981